EMBL GEMs Streptococcus ferus DSM 20646: Reactions with no subsystem
Organism: Streptococcus ferus DSM 20646
11 reactions and 8 genes.

- Acetaldehyde + H+ + NADPH → Ethanol + NADP+ in the cytosol. Alcohol dehydrogenase (ethanol, NADP) (EC 1.1.1.71), encoded by DQL21_RS03915.
- Acetoacetyl-CoA + Acetyl-CoA + H2O → CoA + H+ + Hydroxymethylglutaryl CoA in the cytosol. Hydroxymethylglutaryl CoA synthase (ir) (EC 2.3.3.10), encoded by DQL21_RS05220.
- 2 H+ + 2 NADPH + Hydroxymethylglutaryl CoA → CoA + 2 NADP+ + R Mevalonate in the cytosol. Hydroxymethylglutaryl CoA reductase (ir) (EC 1.1.1.34), encoded by DQL21_RS05225.
- 5-Formamido-1-(5-phospho-D-ribosyl)imidazole-4-carboxamide → H2O + IMP in the cytosol. IMP cyclohydrolase (EC 3.5.4.10), encoded by purH.
- (S)-2-Acetolactate + H+ + NADPH → (R)-2,3-Dihydroxy-3-methylbutanoate + NADP+ in the cytosol. Acetohydroxy acid isomeroreductase (EC 1.1.1.86), encoded by ilvC.
- Nicotinate D-ribonucleotide + Diphosphate ⇌ H+ + Nicotinate + 5-Phospho-alpha-D-ribose 1-diphosphate in the cytosol. Nicotinate phosphoribosyltransferase, encoded by DQL21_RS02210.
- 3-Phospho-D-glycerate ⇌ D-Glycerate 2-phosphate in the cytosol. Phosphoglycerate mutase (EC 5.4.2.12), encoded by DQL21_RS06710.
- 2 Reduced glutathione + S-Sulfo-L-cysteine ⇌ L-Cysteine + Oxidized glutathione + H+ + Sulfite in the cytosol. SCYSSL, no gene assigned.
- L-Cysteine + O-Succinyl-L-homoserine → H+ + Succinate + L Cystathionine in the cytosol. O succinylhomoserine lyase  L cysteine, encoded by DQL21_RS07405.
- H2O + L Cystathionine → 2-Oxobutanoate + L-Cysteine + Ammonium in the cytosol. Cystathionine g lyase, encoded by DQL21_RS07405.
- 0.000215957 10-Formyltetrahydrofolate + 0.497466 L-Alanine + 0.000215957 S-Adenosyl-L-methionine + 0.286451 L-Arginine + 0.233442 L-Asparagine + 0.233442 L-Aspartate + 52.4155 ATP + 0.00504062 Calcium + 0.00504062 Chloride + 0.000557809 CoA + 9.68419e-05 Co2+ + 0.129292 CTP + 0.000686609 Cu2+ + 0.0886878 L-Cysteine + 0.0253397 DATP + 0.0261638 DCTP + 0.0261638 DGTP + 0.0253397 DTTP + 0.000215957 FAD + 0.00650293 Fe2+ + 0.00756142 Fe3+ + 0.254849 L-Glutamine + 0.254849 L-Glutamate + 0.59329 Glycine + 0.208303 GTP + 47.0666 H2O + 0.0917461 L-Histidine + 0.281354 L-Isoleucine + 0.189029 Potassium + 0.436303 L-Leucine + 0.332324 L-Lysine + 0.148832 L-Methionine + 0.00840103 Magnesium + 0.000215957 5,10-Methylenetetrahydrofolate + 0.000669178 Mn2+ + 9.68419e-05 Menaquinol 8 + 0.00177318 NAD+ + 0.000432883 NADP+ + 0.179414 L-Phenylalanine + 0.214074 L-Proline + 0.000215957 Pyridoxal 5'-phosphate + 0.000215957 Riboflavin + 0.208977 L-Serine + 0.004201 Sulfate + 0.000215957 5,6,7,8-Tetrahydrofolate + 0.000215957 Thiamine diphosphate + 0.245675 L-Threonine + 0.0550478 L-Tryptophan + 0.133541 L-Tyrosine + 0.0968419 Undecaprenyl-diphospho-N-acetylmuramoyl-(N-acetylglucosamine)-L-ala-D-glu-meso-2,6-diaminopimeloyl-D-ala-D-ala + 0.139553 UTP + 0.409798 L-Valine + 0.000330231 Zinc → 52.2462 ADP + 52.2462 H+ + 52.242 Phosphate + 0.749462 Diphosphate in the cytosol. Biomass reaction, no gene assigned.

Genes: DQL21_RS03915, DQL21_RS07405, DQL21_RS05225, DQL21_RS05220, purH, ilvC, DQL21_RS02210, DQL21_RS06710